Vesicle trafficking > exocytic trafficking > secretory vesicle trafficking > membrane trafficking factor (GFS9)
Selaginella moellendorffii, MapMan bin assignment (PLAZA 5.0)

Identifier: 22.5.3.1
Parent bin: Vesicle trafficking > exocytic trafficking > secretory vesicle trafficking

Genes assigned to this bin (1):
- SMO356G0480
